Pyridoxine 5'-phosphate biosynthesis in Luteimonas gilva

Class: Cofactor biosynthesis. Proteins placed by automatic annotation (unreviewed entries).

Sub-pathway: pyridoxine 5'-phosphate from D-erythrose 4-phosphate
Step 3 of 5: phosphoserine transaminase (EC 2.6.1.52). Genes: serC (FCE95_03505, A0A4U5JWB6)
  O-phospho-L-serine + 2-oxoglutarate = 3-phosphooxypyruvate + L-glutamate [RHEA:14329]
  4-(phosphooxy)-L-threonine + 2-oxoglutarate = (R)-3-hydroxy-2-oxo-4-phosphooxybutanoate + L-glutamate [RHEA:16573]
Step 4 of 5: 4-hydroxythreonine-4-phosphate dehydrogenase (EC 1.1.1.262). Genes: pdxA (FCE95_07360, A0A4U5JY06)
  4-(phosphooxy)-L-threonine + NAD(+) = 3-amino-2-oxopropyl phosphate + CO2 + NADH [RHEA:32275]
Step 5 of 5: pyridoxine 5'-phosphate synthase (EC 2.6.99.2). Genes: pdxJ (FCE95_08340, A0A4U5JLU6)
  3-amino-2-oxopropyl phosphate + 1-deoxy-D-xylulose 5-phosphate = pyridoxine 5'-phosphate + phosphate + 2 H2O + H(+) [RHEA:15265]
